Organism: Oropetium thomaeum
Source: MapMan bin assignment (PLAZA 5.0)

Genes assigned to this bin (2):
- Ot_Chr10_g18280
- Ot_Chr4_gn35834

MapMan bin: Chromatin organisation > DNA methylation > cytosine methylation reader activities > methylation reader (MBD10-11)
Identifier: 12.5.4.3
Parent bin: Chromatin organisation > DNA methylation > cytosine methylation reader activities
